Organism: Seonamhaeicola S2-3, genome GCF_001971785.1 (Bacteroidota); 4 of 7 orthologous groups of one pathway present.

- RidA, Enamine deaminase RidA (COG0251; EC 3.5.99.10): BWZ22_RS08225 (WP_076699250.1, 136 aa), BWZ22_RS12735 (WP_076700535.1, 142 aa), BWZ22_RS13200 (WP_076700723.1, 136 aa), BWZ22_RS15805 (WP_076701875.1, 126 aa), BWZ22_RS16025 (WP_076701985.1, 127 aa)
- NfnB, Malonic semialdehyde reductase (COG0778; EC 1.1.1.298): BWZ22_RS06970 (WP_198027660.1, 269 aa), BWZ22_RS14285 (WP_076701168.1, 219 aa), BWZ22_RS15285 (WP_076701626.1, 209 aa)
- YdfG, 3-hydroxy acid dehydrogenase (COG4221; 1.1.1.298;EC 1.1.1.381): BWZ22_RS06235 (WP_076698713.1, 250 aa), BWZ22_RS12785 (WP_232225272.1, 41 aa)
- RutF, NADH-flavin reductase (COG1853; EC 1.5.1.42): BWZ22_RS05130 (WP_076698427.1, 289 aa)
Not found in this genome: SsuD (COG2141), PncA (COG1335), UraA (COG2233)

Pathway or system: Pyrimidine degradation.
